Regulon: Sobic.002G201000 targets
Species: Sorghum bicolor
Database: PlantRegMap
Method: promoter scan with the factor's binding motif, no further support

Genes with the motif in their promoter (666):
Sobic.001G001300, Sobic.001G002650, Sobic.001G002700, Sobic.001G006900, Sobic.001G011300, Sobic.001G012200, Sobic.001G012500, Sobic.001G015800, Sobic.001G021900, Sobic.001G024500, Sobic.001G028301, Sobic.001G040400, Sobic.001G049700, Sobic.001G049800, Sobic.001G052000, Sobic.001G052350, Sobic.001G055800, Sobic.001G062750, Sobic.001G064000, Sobic.001G067850, Sobic.001G070700, Sobic.001G076100, Sobic.001G078900, Sobic.001G081450, Sobic.001G081800,
Sobic.001G087500, Sobic.001G099400, Sobic.001G113900, Sobic.001G121900, Sobic.001G126900, Sobic.001G133532, Sobic.001G135100, Sobic.001G142800, Sobic.001G143800, Sobic.001G150000, Sobic.001G153700, Sobic.001G157400, Sobic.001G172050, Sobic.001G173300, Sobic.001G180600, Sobic.001G189100, Sobic.001G205700, Sobic.001G222000, Sobic.001G238600, Sobic.001G240300, Sobic.001G242500, Sobic.001G249200, Sobic.001G261424, Sobic.001G270200, Sobic.001G275200,
Sobic.001G278000, Sobic.001G278600, Sobic.001G282000, Sobic.001G288601, Sobic.001G288900, Sobic.001G297900, Sobic.001G302200, Sobic.001G303100, Sobic.001G310400, Sobic.001G311700, Sobic.001G312700, Sobic.001G313301, Sobic.001G323600, Sobic.001G325600, Sobic.001G328100, Sobic.001G331200, Sobic.001G338600, Sobic.001G340300, Sobic.001G344700, Sobic.001G352100, Sobic.001G357650, Sobic.001G361200, Sobic.001G369000, Sobic.001G370100, Sobic.001G371300,
Sobic.001G372600, Sobic.001G377300, Sobic.001G392900, Sobic.001G398150, Sobic.001G402050, Sobic.001G403400, Sobic.001G410100, Sobic.001G413400, Sobic.001G414650, Sobic.001G425150, Sobic.001G427100, Sobic.001G440700, Sobic.001G441100, Sobic.001G451700, Sobic.001G465600, Sobic.001G494650, Sobic.001G495500, Sobic.001G500100, Sobic.001G506750, Sobic.001G510200, Sobic.001G511200, Sobic.001G511600, Sobic.001G519300, Sobic.001G521200, Sobic.001G528350,
Sobic.001G528700, Sobic.001G535600, Sobic.001G535700, Sobic.001G538932, Sobic.001G540400, Sobic.002G009900, Sobic.002G012200, Sobic.002G012350, Sobic.002G019400, Sobic.002G020400, Sobic.002G028632, Sobic.002G030400, Sobic.002G030500, Sobic.002G031200, Sobic.002G035500, Sobic.002G039700, Sobic.002G048800, Sobic.002G049000, Sobic.002G057800, Sobic.002G077700, Sobic.002G080100, Sobic.002G080200, Sobic.002G082300, Sobic.002G085100, Sobic.002G085300,
Sobic.002G085500, Sobic.002G086900, Sobic.002G101200, Sobic.002G109600, Sobic.002G113500, Sobic.002G116900, Sobic.002G118000, Sobic.002G120850, Sobic.002G121900, Sobic.002G125700, Sobic.002G128200, Sobic.002G129000, Sobic.002G134400, Sobic.002G143900, Sobic.002G146601, Sobic.002G148000, Sobic.002G151400, Sobic.002G151500, Sobic.002G155301, Sobic.002G162100, Sobic.002G162200, Sobic.002G167300, Sobic.002G168800, Sobic.002G169766, Sobic.002G172200,
Sobic.002G174500, Sobic.002G174900, Sobic.002G190900, Sobic.002G192101, Sobic.002G197650, Sobic.002G202300, Sobic.002G212400, Sobic.002G238900, Sobic.002G251700, Sobic.002G260700, Sobic.002G264000, Sobic.002G267700, Sobic.002G268100, Sobic.002G272600, Sobic.002G273300, Sobic.002G275100, Sobic.002G277500, Sobic.002G279300, Sobic.002G288500, Sobic.002G289601, Sobic.002G292200, Sobic.002G305600, Sobic.002G305900, Sobic.002G306300, Sobic.002G310800,
Sobic.002G311100, Sobic.002G317900, Sobic.002G321800, Sobic.002G326800, Sobic.002G334600, Sobic.002G336100, Sobic.002G337100, Sobic.002G338000, Sobic.002G344800, Sobic.002G348900, Sobic.002G355900, Sobic.002G370400, Sobic.002G371500, Sobic.002G378900, Sobic.002G380700, Sobic.002G392600, Sobic.002G394550, Sobic.002G394600, Sobic.002G396000, Sobic.002G401100, Sobic.002G403200, Sobic.002G403300, Sobic.002G407900, Sobic.002G414000, Sobic.002G418200,
Sobic.002G420500, Sobic.002G426900, Sobic.003G000100, Sobic.003G007900, Sobic.003G008000, Sobic.003G010650, Sobic.003G024000, Sobic.003G031500, Sobic.003G043700, Sobic.003G049000, Sobic.003G049200, Sobic.003G057650, Sobic.003G057700, Sobic.003G062900, Sobic.003G069601, Sobic.003G078400, Sobic.003G092200, Sobic.003G094100, Sobic.003G102500, Sobic.003G104100, Sobic.003G113800, Sobic.003G125332, Sobic.003G128000, Sobic.003G129300, Sobic.003G129700,
Sobic.003G144800, Sobic.003G146200, Sobic.003G146800, Sobic.003G147700, Sobic.003G156800, Sobic.003G186500, Sobic.003G190100, Sobic.003G195900, Sobic.003G198150, Sobic.003G198550, Sobic.003G198850, Sobic.003G201000, Sobic.003G214850, Sobic.003G227700, Sobic.003G230700, Sobic.003G238200, Sobic.003G243100, Sobic.003G244700, Sobic.003G246000, Sobic.003G248300, Sobic.003G262650, Sobic.003G270300, Sobic.003G272400, Sobic.003G273700, Sobic.003G275800,
Sobic.003G303900, Sobic.003G306100, Sobic.003G307600, Sobic.003G310000, Sobic.003G314566, Sobic.003G323600, Sobic.003G332401, Sobic.003G337400, Sobic.003G339700, Sobic.003G347900, Sobic.003G363900, Sobic.003G401400, Sobic.003G404050, Sobic.003G412500, Sobic.003G415400, Sobic.003G417500, Sobic.003G419100, Sobic.003G431000, Sobic.003G434600, Sobic.003G437300, Sobic.003G439200, Sobic.003G442200, Sobic.003G445100, Sobic.004G000300, Sobic.004G000700,
Sobic.004G011433, Sobic.004G015550, Sobic.004G016500, Sobic.004G017900, Sobic.004G017950, Sobic.004G031400, Sobic.004G042501, Sobic.004G050200, Sobic.004G068300, Sobic.004G071700, Sobic.004G071750, Sobic.004G075800, Sobic.004G092000, Sobic.004G092800, Sobic.004G095300, Sobic.004G097400, Sobic.004G101300, Sobic.004G102800, Sobic.004G107800, Sobic.004G113600, Sobic.004G117200, Sobic.004G123000, Sobic.004G124100, Sobic.004G126500, Sobic.004G127500,
Sobic.004G136400, Sobic.004G147050, Sobic.004G147800, Sobic.004G152501, Sobic.004G156400, Sobic.004G158400, Sobic.004G165400, Sobic.004G171400, Sobic.004G180200, Sobic.004G186500, Sobic.004G194500, Sobic.004G203000, Sobic.004G208000, Sobic.004G211800, Sobic.004G215650, Sobic.004G224733, Sobic.004G228200, Sobic.004G228300, Sobic.004G229800, Sobic.004G234500, Sobic.004G247650, Sobic.004G251150, Sobic.004G259200, Sobic.004G260900, Sobic.004G261800,
Sobic.004G262900, Sobic.004G264900, Sobic.004G267500, Sobic.004G268500, Sobic.004G277600, Sobic.004G278000, Sobic.004G283500, Sobic.004G288500, Sobic.004G290000, Sobic.004G296500, Sobic.004G299300, Sobic.004G302800, Sobic.004G303200, Sobic.004G308900, Sobic.004G321600, Sobic.004G323600, Sobic.004G326100, Sobic.004G332300, Sobic.004G347700, Sobic.004G348000, Sobic.004G353200, Sobic.004G353300, Sobic.004G354400, Sobic.004G356200, Sobic.005G006300,
Sobic.005G009200, Sobic.005G009300, Sobic.005G021100, Sobic.005G026300, Sobic.005G027680, Sobic.005G028200, Sobic.005G028300, Sobic.005G028400, Sobic.005G031400, Sobic.005G039350, Sobic.005G039800, Sobic.005G040500, Sobic.005G041800, Sobic.005G048250, Sobic.005G048400, Sobic.005G051700, Sobic.005G053200, Sobic.005G053900, Sobic.005G057750, Sobic.005G060300, Sobic.005G061700, Sobic.005G062000, Sobic.005G079500, Sobic.005G082000, Sobic.005G086700,
Sobic.005G087600, Sobic.005G089700, Sobic.005G090401, Sobic.005G099800, Sobic.005G110517, Sobic.005G110700, Sobic.005G110800, Sobic.005G112500, Sobic.005G119800, Sobic.005G122900, Sobic.005G131000, Sobic.005G143000, Sobic.005G144201, Sobic.005G149200, Sobic.005G149300, Sobic.005G152800, Sobic.005G156100, Sobic.005G163500, Sobic.005G163600, Sobic.005G174750, Sobic.005G176300, Sobic.005G190700, Sobic.005G196700, Sobic.005G197100, Sobic.005G202200,
Sobic.005G208200, Sobic.005G208700, Sobic.005G209400, Sobic.005G212900, Sobic.005G213100, Sobic.005G213400, Sobic.005G216400, Sobic.005G226450, Sobic.006G001700, Sobic.006G007650, Sobic.006G008650, Sobic.006G010100, Sobic.006G010301, Sobic.006G010900, Sobic.006G016350, Sobic.006G016900, Sobic.006G018200, Sobic.006G031100, Sobic.006G034300, Sobic.006G036900, Sobic.006G042800, Sobic.006G045100, Sobic.006G053500, Sobic.006G057500, Sobic.006G057600,
Sobic.006G064900, Sobic.006G083400, Sobic.006G084300, Sobic.006G084400, Sobic.006G084500, Sobic.006G087000, Sobic.006G089000, Sobic.006G095700, Sobic.006G105700, Sobic.006G105750, Sobic.006G120500, Sobic.006G123700, Sobic.006G129400, Sobic.006G134200, Sobic.006G140300, Sobic.006G153300, Sobic.006G178300, Sobic.006G191800, Sobic.006G198800, Sobic.006G201400, Sobic.006G214400, Sobic.006G218050, Sobic.006G221300, Sobic.006G223500, Sobic.006G223700,
Sobic.006G227750, Sobic.006G228200, Sobic.006G251200, Sobic.006G256500, Sobic.006G257700, Sobic.006G260500, Sobic.006G261600, Sobic.006G270300, Sobic.006G276401, Sobic.006G277550, Sobic.006G279200, Sobic.007G002700, Sobic.007G008600, Sobic.007G015900, Sobic.007G016300, Sobic.007G017400, Sobic.007G031500, Sobic.007G034200, Sobic.007G035100, Sobic.007G036400, Sobic.007G036700, Sobic.007G040301, Sobic.007G043000, Sobic.007G062700, Sobic.007G069600,
Sobic.007G073700, Sobic.007G078900, Sobic.007G083900, Sobic.007G089300, Sobic.007G094000, Sobic.007G094300, Sobic.007G094600, Sobic.007G099400, Sobic.007G101800, Sobic.007G106500, Sobic.007G110800, Sobic.007G111901, Sobic.007G120200, Sobic.007G120700, Sobic.007G124100, Sobic.007G126800, Sobic.007G148600, Sobic.007G149400, Sobic.007G154500, Sobic.007G161400, Sobic.007G170400, Sobic.007G172100, Sobic.007G177100, Sobic.007G181100, Sobic.007G183700,
Sobic.007G227300, Sobic.008G002700, Sobic.008G004000, Sobic.008G004300, Sobic.008G007600, Sobic.008G011600, Sobic.008G014000, Sobic.008G019400, Sobic.008G019900, Sobic.008G023000, Sobic.008G023200, Sobic.008G030300, Sobic.008G031600, Sobic.008G032100, Sobic.008G035501, Sobic.008G035900, Sobic.008G043450, Sobic.008G049701, Sobic.008G052200, Sobic.008G052500, Sobic.008G060200, Sobic.008G078100, Sobic.008G082800, Sobic.008G090600, Sobic.008G093300,
Sobic.008G097966, Sobic.008G107200, Sobic.008G109700, Sobic.008G112300, Sobic.008G113800, Sobic.008G116100, Sobic.008G128600, Sobic.008G131601, Sobic.008G139700, Sobic.008G147300, Sobic.008G150400, Sobic.008G154100, Sobic.008G159100, Sobic.008G163400, Sobic.008G164850, Sobic.008G171200, Sobic.008G176100, Sobic.008G179600, Sobic.009G002800, Sobic.009G007100, Sobic.009G010400, Sobic.009G014600, Sobic.009G021500, Sobic.009G022000, Sobic.009G022100,
Sobic.009G022900, Sobic.009G033300, Sobic.009G035700, Sobic.009G047200, Sobic.009G054700, Sobic.009G069200, Sobic.009G071300, Sobic.009G075201, Sobic.009G078500, Sobic.009G079600, Sobic.009G084900, Sobic.009G095300, Sobic.009G097000, Sobic.009G107300, Sobic.009G109925, Sobic.009G115400, Sobic.009G115600, Sobic.009G117200, Sobic.009G118100, Sobic.009G120200, Sobic.009G138401, Sobic.009G147200, Sobic.009G147600, Sobic.009G158400, Sobic.009G160100,
Sobic.009G170200, Sobic.009G172000, Sobic.009G173700, Sobic.009G178200, Sobic.009G184700, Sobic.009G188100, Sobic.009G192450, Sobic.009G193500, Sobic.009G198800, Sobic.009G205000, Sobic.009G210300, Sobic.009G214400, Sobic.009G217600, Sobic.009G218700, Sobic.009G223800, Sobic.009G227300, Sobic.009G230200, Sobic.009G230600, Sobic.009G230700, Sobic.009G232100, Sobic.009G236200, Sobic.009G239800, Sobic.009G246700, Sobic.009G250700, Sobic.009G260000,
Sobic.010G005900, Sobic.010G009300, Sobic.010G016900, Sobic.010G020600, Sobic.010G025600, Sobic.010G033000, Sobic.010G039700, Sobic.010G040500, Sobic.010G053900, Sobic.010G058300, Sobic.010G062300, Sobic.010G073366, Sobic.010G075100, Sobic.010G083400, Sobic.010G087500, Sobic.010G090800, Sobic.010G090850, Sobic.010G092550, Sobic.010G103600, Sobic.010G108301, Sobic.010G113300, Sobic.010G118300, Sobic.010G121900, Sobic.010G124600, Sobic.010G132700,
Sobic.010G142300, Sobic.010G150600, Sobic.010G151801, Sobic.010G152900, Sobic.010G153800, Sobic.010G155300, Sobic.010G161000, Sobic.010G165300, Sobic.010G167200, Sobic.010G174300, Sobic.010G175700, Sobic.010G183800, Sobic.010G192300, Sobic.010G195100, Sobic.010G196100, Sobic.010G200400, Sobic.010G201200, Sobic.010G201388, Sobic.010G204000, Sobic.010G208500, Sobic.010G215201, Sobic.010G221200, Sobic.010G229450, Sobic.010G229801, Sobic.010G234400,
Sobic.010G234500, Sobic.010G237900, Sobic.010G238600, Sobic.010G243800, Sobic.010G245100, Sobic.010G245500, Sobic.010G250600, Sobic.010G258100, Sobic.010G263151, Sobic.010G265400, Sobic.010G267500, Sobic.010G269300, Sobic.010G271200, Sobic.010G271700, Sobic.010G275500, Sobic.K005101
